MapMan bin: DNA damage response > nonhomologous end-joining (NHEJ) repair > LIG4-XRCC4 ligase complex > DNA ligase component LIG4
Species: Actinidia chinensis
Database: MapMan bin assignment (PLAZA 5.0)
Identifier: 14.4.3.1
Parent bin: DNA damage response > nonhomologous end-joining (NHEJ) repair > LIG4-XRCC4 ligase complex

Genes assigned to this bin (1):
- Actinidia02499
